Pathway: Drug metabolism - other enzymes - Anguilla rostrata (American eel)
KEGG pathway arot00983
Organism: Anguilla rostrata (American eel) (Eukaryotes > Animals > Fishes > other Teleostei)
Derived from the reference map by orthology, which does not show that the pathway is active here.
Class: Metabolism > Xenobiotics biodegradation and metabolism

Reactions:
* Capecitabine (JAN/USP/INN) => 5'-Deoxy-5-fluorocytidine. Capecitabine + H2O <=> 5'-Deoxy-5-fluorocytidine + 1-Pentanol + CO2 (R08220, EC 3.1.1.1). Catalysed by carboxylesterase 2: 135255123.
* 5'-Deoxy-5-fluorocytidine => Doxifluridine (JP19/INN). 5'-Deoxy-5-fluorocytidine + H2O <=> 5'-Deoxy-5-fluorouridine + Ammonia (R08221, EC 3.5.4.5). Catalysed by cytidine deaminase: cdaa (135234562), 135237223.
* Doxifluridine (JP19/INN) => Fluorouracil (JP19/USP/INN). 5'-Deoxy-5-fluorouridine + Orthophosphate <=> 5-FU + 5-Deoxyribose-1-phosphate (R08222, EC 2.4.2.4). Catalysed by thymidine phosphorylase: tymp (135258838).
* Fluorouracil (JP19/USP/INN) => 5,6-Dihydro-5-fluorouracil. 5-FU + NADPH + H+ <=> 5,6-Dihydro-5-fluorouracil + NADP+ (R08226, EC 1.3.1.2). Catalysed by dihydropyrimidine dehydrogenase (NADP+): dpyda.1 (135253206).
* 5,6-Dihydro-5-fluorouracil => alpha-Fluoro-beta-ureidopropionic acid. 5,6-Dihydro-5-fluorouracil + H2O <=> alpha-Fluoro-beta-ureidopropionic acid (R08227, EC 3.5.2.2). Catalysed by dihydropyrimidinase: dpys (135256287).
* alpha-Fluoro-beta-ureidopropionic acid => alpha-Fluoro-beta-alanine. alpha-Fluoro-beta-ureidopropionic acid + H2O <=> alpha-Fluoro-beta-alanine + CO2 + Ammonia (R08228, EC 3.5.1.6). Catalysed by beta-ureidopropionase: upb1 (135265036).
* Fluorouracil (JP19/USP/INN) <=> 5-Fluorouridine. 5-FU + alpha-D-Ribose 1-phosphate <=> 5-Fluorouridine + Orthophosphate (R08229, EC 2.4.2.3). Catalysed by uridine phosphorylase: upp2 (135240994), upp1 (135261082).
* 5-Fluorouridine => 5-Fluorouridine monophosphate. 5-Fluorouridine + ATP <=> 5-Fluorouridine monophosphate + ADP (R08232, EC 2.7.1.48). Catalysed by uridine kinase: uckl1b (135234242), 135238087, uck1 (135239816), uck2a (135253848), si:ch211-243j20.2 (135257463).
* 5-Fluorouridine monophosphate => 5-Fluorouridine diphosphate. ATP + 5-Fluorouridine monophosphate <=> ADP + 5-Fluorouridine diphosphate (R11891, EC 2.7.4.14). Catalysed by UMP-CMP kinase: 135252414, cmpk1 (135256503).
* 5-Fluorouridine diphosphate => 5-Fluorodeoxyuridine diphosphate. 5-Fluorodeoxyuridine diphosphate + Thioredoxin disulfide + H2O <=> 5-Fluorouridine diphosphate + Thioredoxin (R11893, EC 1.17.4.1). Catalysed by ribonucleoside-diphosphate reductase subunit M1: rrm1 (135264127).
* 5-Fluorodeoxyuridine monophosphate => 5-Fluorodeoxyuridine diphosphate. ATP + 5-Fluorodeoxyuridine monophosphate <=> ADP + 5-Fluorodeoxyuridine diphosphate (R11892, EC 2.7.4.14). Catalysed by UMP-CMP kinase: 135252414, cmpk1.
* Fluorouracil (JP19/USP/INN) <=> Floxuridine (USP/INN). 5-FU + 2-Deoxy-D-ribose 1-phosphate <=> 5-Fluorodeoxyuridine + Orthophosphate (R08230, EC 2.4.2.4). Catalysed by thymidine phosphorylase: tymp.
* Floxuridine (USP/INN) => 5-Fluorodeoxyuridine monophosphate. 5-Fluorodeoxyuridine + ATP <=> 5-Fluorodeoxyuridine monophosphate + ADP (R08233, EC 2.7.1.21). Catalysed by thymidine kinase: tk2 (135241864), 135243371, tk1 (135249326).
* Fluorouracil (JP19/USP/INN) => 5-Fluorouridine monophosphate. 5-FU + 5-Phospho-alpha-D-ribose 1-diphosphate <=> 5-Fluorouridine monophosphate + Diphosphate (R08231, EC 2.4.2.10). Catalysed by uridine monophosphate synthetase: umps (135250852).
* Mercaptopurine (INN) => 6-Thiourate. 6-Mercaptopurine + 2 H2O + 2 Oxygen <=> 6-Thiourate + 2 Hydrogen peroxide (R08235, EC 1.17.3.2). Catalysed by xanthine dehydrogenase/oxidase: xdh (135239412).
* Mercaptopurine (INN) => 6-Methylmercaptopurine. 6-Mercaptopurine + S-Adenosyl-L-methionine <=> 6-Methylmercaptopurine + S-Adenosyl-L-homocysteine (R08236, EC 2.1.1.67). Catalysed by thiopurine S-methyltransferase: 135261791.
* 6-Methylmercaptopurine => 6-Methylthiopurine 5'-monophosphate ribonucleotide. 6-Methylmercaptopurine + 5-Phospho-alpha-D-ribose 1-diphosphate <=> 6-Methylthiopurine 5'-monophosphate ribonucleotide + Diphosphate (R08238, EC 2.4.2.8). Catalysed by hypoxanthine phosphoribosyltransferase: hprt1l (135241606), hprt1 (135250199), 135263046.
* Mercaptopurine (INN) => 6-Thioinosine-5'-monophosphate. 6-Mercaptopurine + 5-Phospho-alpha-D-ribose 1-diphosphate <=> 6-Thioinosine-5'-monophosphate + Diphosphate (R08237, EC 2.4.2.8). Catalysed by hypoxanthine phosphoribosyltransferase: hprt1l, hprt1, 135263046.
* 6-Thioinosine-5'-monophosphate => 6-Methylthiopurine 5'-monophosphate ribonucleotide. 6-Thioinosine-5'-monophosphate + S-Adenosyl-L-methionine <=> 6-Methylthiopurine 5'-monophosphate ribonucleotide + S-Adenosyl-L-homocysteine (R08239, EC 2.1.1.67). Catalysed by thiopurine S-methyltransferase: 135261791.
* 6-Thioinosine-5'-monophosphate => 6-Thioxanthine 5'-monophosphate. 6-Thioinosine-5'-monophosphate + NAD+ + H2O <=> 6-Thioxanthine 5'-monophosphate + NADH + H+ (R08240, EC 1.1.1.205). Catalysed by IMP dehydrogenase: impdh2 (135234152), impdh1a (135246108).
* 6-Thioxanthine 5'-monophosphate => 6-Thioguanosine monophosphate. 6-Thioxanthine 5'-monophosphate + ATP + L-Glutamine + H2O <=> 6-Thioguanosine monophosphate + AMP + Diphosphate + L-Glutamate (R08244, EC 6.3.5.2). Catalysed by GMP synthase (glutamine-hydrolysing): gmps (135235762), 135258205.
* 6-Thioguanosine monophosphate => 6-Methylthioguanosine monophosphate. 6-Thioguanosine monophosphate + S-Adenosyl-L-methionine <=> 6-Methylthioguanosine monophosphate + S-Adenosyl-L-homocysteine (R08246, EC 2.1.1.67). Catalysed by thiopurine S-methyltransferase: 135261791.
* 6-Mercaptopurine ribonucleoside triphosphate => 6-Thioinosine-5'-monophosphate. 6-Mercaptopurine ribonucleoside triphosphate + H2O <=> 6-Thioinosine-5'-monophosphate + Diphosphate (R08243, EC 3.6.1.66). Catalysed by XTP/dITP diphosphohydrolase: itpa (135253792).
* Tioguanine (INN) => 6-Thioguanosine monophosphate. Thioguanine + 5-Phospho-alpha-D-ribose 1-diphosphate <=> 6-Thioguanosine monophosphate + Diphosphate (R08245, EC 2.4.2.8). Catalysed by hypoxanthine phosphoribosyltransferase: hprt1l, hprt1, 135263046.
* Hepatotoxins => R-S-Glutathione. Hepatotoxins + Glutathione <=> R-S-Glutathione (R11905, EC 2.5.1.18). Catalysed by glutathione S-transferase P: 135254556.
* Irinotecan (INN) => SN-38. Irinotecan + H2O <=> SN-38 + 1,4'-Bipiperidine-1'-carboxylic acid (R08255, EC 3.1.1.1). Catalysed by carboxylesterase 2: 135255123.
* SN-38 => SN38 glucuronide. SN-38 + UDP-glucuronate <=> SN38 glucuronide + UDP (R08259, EC 2.4.1.17). Catalysed by glucuronosyltransferase: 135241961, 135241963.
* SN38 glucuronide => SN-38. SN38 glucuronide + H2O <=> SN-38 + D-Glucuronate (R08260, EC 3.2.1.31). Catalysed by beta-glucuronidase: gusb (135263820).
* NPC => SN-38. NPC + H2O <=> SN-38 + 4-Amino-1-piperidinecarboxylic acid (R08258, EC 3.1.1.1). Catalysed by carboxylesterase 2: 135255123.
